XMP biosynthesis via de novo pathway in Cryobacterium lyxosi

Class: Purine metabolism. Proteins placed by automatic annotation (unreviewed entries).

Sub-pathway: XMP from IMP
Step 1 of 1: IMP dehydrogenase (EC 1.1.1.205). Genes: guaB (E3T27_11700, A0A4R8ZGF5)
  IMP + NAD(+) + H2O = XMP + NADH + H(+) [RHEA:11708]
